Cell cycle organisation > mitosis and meiosis > meiotic recombination > meiotic crossover > class I interference-sensitive crossover pathway > accessory protein (SPO22/ZIP4)
Citrus clementina, MapMan bin assignment (PLAZA 5.0)

Identifier: 13.3.5.5.1.5
Parent bin: Cell cycle organisation > mitosis and meiosis > meiotic recombination > meiotic crossover > class I interference-sensitive crossover pathway

Genes assigned to this bin (1):
- LOC18052289 (TPR repeat-containing protein ZIP4)
